A KEGG organism pathway
Organism: Polynucleobacter antarcticus (Prokaryotes > Bacteria > Betaproteobacteria > Polynucleobacter)
The steps and any description are KEGG's general ones. This genome's genes are matched to them by orthology.
Only part of this genome's gene assignments is listed here.

Reactions:
* Sulfoacetaldehyde => Acetyl phosphate + Sulfite. Sulfoacetaldehyde + Orthophosphate <=> Acetyl phosphate + Sulfite (R05651, EC 2.3.3.15). Catalysed by sulfoacetaldehyde acetyltransferase: xsc (DCO16_07860).
* Taurine => Sulfoacetaldehyde. Taurine + H2O + 2 Ferricytochrome c <=> Sulfoacetaldehyde + Ammonia + 2 Ferrocytochrome c + 2 H+ (R01685, EC 1.4.2.-). Catalysed by taurine dehydrogenase large subunit: DCO16_02060.
* L-Alanine <=> Pyruvate. L-Alanine + NAD+ + H2O <=> Pyruvate + Ammonia + NADH + H+ (R00396, EC 1.4.1.1). Catalysed by alanine dehydrogenase: ald (DCO16_02620).

The pathway described above: Taurine and hypotaurine metabolism - Polynucleobacter antarcticus
KEGG pathway pani00430
Class: Metabolism > Metabolism of other amino acids
